A KEGG organism pathway
Organism: Pseudonocardia autotrophica (Prokaryotes > Bacteria > Actinomycetota > Pseudonocardia)
Projected from a reference pathway through KEGG orthologs, so not all of it need apply to this organism.

Reactions
2-Chloromaleylacetate => 2-Maleylacetate. 2-Chloromaleylacetate + NADH <=> 2-Maleylacetate + NAD+ + Cl- (R05355, EC 1.3.1.32). Catalysed by maleylacetate reductase: Pdca_03790, Pdca_45410.
1,3,4,6-Tetrachloro-1,4-cyclohexadiene => 2,4,5-Trichloro-2,5-cyclohexadiene-1-ol. 1,3,4,6-Tetrachloro-1,4-cyclohexadiene + H2O <=> 2,4,5-Trichloro-2,5-cyclohexadiene-1-ol + Hydrochloric acid (R05369, EC 3.8.1.5). Catalysed by haloalkane dehalogenase: dhaA (Pdca_50730).
2,4,5-Trichloro-2,5-cyclohexadiene-1-ol => 2,5-Dichloro-2,5-cyclohexadiene-1,4-diol. 2,4,5-Trichloro-2,5-cyclohexadiene-1-ol + H2O <=> 2,5-Dichloro-2,5-cyclohexadiene-1,4-diol + Hydrochloric acid (R05370, EC 3.8.1.5). Catalysed by haloalkane dehalogenase: dhaA.
Benzene-1,2,4-triol => 2-Maleylacetate. Benzene-1,2,4-triol + Oxygen <=> 2-Maleylacetate (R03891, EC 1.13.11.37). Catalysed by hydroxyquinol 1,2-dioxygenase: Pdca_03800, catA_1 (Pdca_10260).
2,5-Dichloro-carboxymethylenebut-2-en-4-olide => 2,5-Dichloro-4-oxohex-2-enedioate. 2,5-Dichloro-carboxymethylenebut-2-en-4-olide + H2O <=> 2,5-Dichloro-4-oxohex-2-enedioate (R06835, EC 3.1.1.45). Catalysed by carboxymethylenebutenolidase: Pdca_42270.
2,5-Dichloro-4-oxohex-2-enedioate => 2-Chloro-3-oxoadipate. 2,5-Dichloro-4-oxohex-2-enedioate + 2 NADH + 2 H+ <=> 2-Chloro-3-oxoadipate + Hydrochloric acid + 2 NAD+ (R06848, EC 1.3.1.32). Catalysed by maleylacetate reductase: Pdca_03790, Pdca_45410.
Chloroacetic acid => Glycolate. Chloroacetic acid + H2O <=> Glycolate + Hydrochloric acid (R05287, EC 3.8.1.2, 3.8.1.3). Catalysed by 2-haloacid dehalogenase: Pdca_08450; haloacetate dehalogenase: Pdca_03760, Pdca_14770, Pdca_47580.
cis-2-Chloro-4-carboxymethylenebut-2-en-1,4-olide => 2-Chloromaleylacetate. cis-2-Chloro-4-carboxymethylenebut-2-en-1,4-olide + H2O <=> 2-Chloromaleylacetate (R05511, EC 3.1.1.45). Catalysed by carboxymethylenebutenolidase: Pdca_42270.
trans-4-Carboxymethylenebut-2-en-4-olide => 2-Maleylacetate. trans-4-Carboxymethylenebut-2-en-4-olide + H2O <=> 2-Maleylacetate (R06838, EC 3.1.1.45). Catalysed by carboxymethylenebutenolidase: Pdca_42270.
2,4-Dichlorophenol => 3,5-Dichlorocatechol. 2,4-Dichlorophenol + Oxygen + NADPH + H+ <=> 3,5-Dichlorocatechol + NADP+ + H2O (R03997, EC 1.14.13.20). Catalysed by 2,4-dichlorophenol 6-monooxygenase: Pdca_45420.
4-Chlorophenol => 4-Chlorocatechol. 4-Chlorophenol + Oxygen + NADPH + H+ <=> 4-Chlorocatechol + NADP+ + H2O (R05441, EC 1.14.13.20). Catalysed by 2,4-dichlorophenol 6-monooxygenase: Pdca_45420.
4-Chlorocatechol => 3-Chloro-cis,cis-muconate. 4-Chlorocatechol + Oxygen <=> 3-Chloro-cis,cis-muconate (R04258, EC 1.13.11.1). Catalysed by catechol 1,2-dioxygenase: catA_2 (Pdca_13100).
cis-4-Carboxymethylenebut-2-en-4-olide => 2-Maleylacetate. cis-4-Carboxymethylenebut-2-en-4-olide + H2O <=> 2-Maleylacetate (R03893, EC 3.1.1.45). Catalysed by carboxymethylenebutenolidase: Pdca_42270.
3-Chloro-cis,cis-muconate => Protoanemonin. 3-Chloro-cis,cis-muconate <=> Protoanemonin + Hydrochloric acid + CO2 (R05390, EC 5.5.1.1). Catalysed by muconate cycloisomerase: Pdca_13090.
Protoanemonin => cis-Acetylacrylate. Protoanemonin + H2O <=> cis-Acetylacrylate (R05510, EC 3.1.1.45). Catalysed by carboxymethylenebutenolidase: Pdca_42270.
beta-1,2,3,4,5,6-Hexachlorocyclohexane => beta-2,3,4,5,6-Pentachlorocyclohexanol. beta-1,2,3,4,5,6-Hexachlorocyclohexane + H2O <=> beta-2,3,4,5,6-Pentachlorocyclohexanol + Hydrochloric acid (R07669, EC 3.8.1.5). Catalysed by haloalkane dehalogenase: dhaA.
beta-2,3,4,5,6-Pentachlorocyclohexanol => beta-2,3,5,6-Tetrachloro-1,4-cyclohexanediol. beta-2,3,4,5,6-Pentachlorocyclohexanol + H2O <=> beta-2,3,5,6-Tetrachloro-1,4-cyclohexanediol + Hydrochloric acid (R07670, EC 3.8.1.5). Catalysed by haloalkane dehalogenase: dhaA.
Tetrachlorocatechol => Tetrachloro-cis,cis-muconate. Tetrachlorocatechol + Oxygen <=> Tetrachloro-cis,cis-muconate (R09134, EC 1.13.11.1). Catalysed by catechol 1,2-dioxygenase: catA_2.
2,3,5-Trichlorodienelactone => 2,3,5-Trichloromaleylacetate. 2,3,5-Trichlorodienelactone + H2O <=> 2,3,5-Trichloromaleylacetate (R09136, EC 3.1.1.45). Catalysed by carboxymethylenebutenolidase: Pdca_42270.
2,3,5-Trichloromaleylacetate => 2,4-Dichloro-3-oxoadipate. 2,3,5-Trichloromaleylacetate + 2 NADH + 2 H+ <=> 2,4-Dichloro-3-oxoadipate + 2 NAD+ + Hydrochloric acid (R09137, EC 1.3.1.32). Catalysed by maleylacetate reductase: Pdca_03790, Pdca_45410.
2,3,5-Trichloromaleylacetate => 2,4-Dichloro-3-oxoadipate. 2,3,5-Trichloromaleylacetate + 2 NADPH + 2 H+ <=> 2,4-Dichloro-3-oxoadipate + 2 NADP+ + Hydrochloric acid (R09138, EC 1.3.1.32). Catalysed by maleylacetate reductase: Pdca_03790, Pdca_45410.

The pathway described above: Chlorocyclohexane and chlorobenzene degradation - Pseudonocardia autotrophica
KEGG pathway paut00361
Class: Metabolism > Xenobiotics biodegradation and metabolism
